Tnfsf13
Organism: Rattus norvegicus (translated from human by orthology)
Evidence: text mining, prediction, high-throughput screens or automatic expansion of pathway diagrams; not curated as such by hand
Identifier: A0A8J8XC20

Text-mined or predicted regulation:
1. A6KCZ2 induces transcription of Tnfsf13 [ExTRI; PMID 23178148]
2. E2f4 regulates transcription of Tnfsf13 [HTRIdb, PAZAR, DoRothEA confidence D; PMID 17531812]
3. Sp1 (Transcription factor Sp1) induces transcription of Tnfsf13 [ExTRI; PMID 22296504]
4. Transcription factors without a cited paper, each regulates transcription of Tnfsf13: A0A8I5ZMQ8, Ets1, Hnf4a, Mitf [PAZAR, DoRothEA confidence D]